DUMP biosynthesis in Mesorhizobium hawassense

Class: Pyrimidine metabolism. Proteins placed by automatic annotation (unreviewed entries).

Sub-pathway: dUMP from dCTP (dUTP route)
Step 2 of 2: dUTP diphosphatase (EC 3.6.1.23). Genes: dut (DPM33_07730, A0A330HX09)
  dUTP + H2O = dUMP + diphosphate + H(+) [RHEA:10248]
